Aldosterone synthesis and secretion - Camelus dromedarius (Arabian camel)
KEGG pathway cdk04925
Organism: Camelus dromedarius (Arabian camel) (Eukaryotes > Animals > Mammals > Artiodactyla)
Projected from a reference pathway through KEGG orthologs, so not all of it need apply to this organism.
Class: Organismal Systems > Endocrine system

[Interactions and regulation (reference wiring, genes placed by orthology)]
* AGT activates AGTR1.
* AGTR1 activates GNA11/105087414 [GNAQ].
* GNA11/105087414 [GNAQ] activates PLCB2 group (PLCB2, PLCB1, PLCB4, PLCB3).
* PLCB2 group activates D-myo-Inositol 1,4,5-trisphosphate and Diacylglycerol.
* PLCB2 group indirectly inhibits KCNK3/KCNK9.
* D-myo-Inositol 1,4,5-trisphosphate activates ITPR1/ITPR2/ITPR3.
* Diacylglycerol activates PRKCA group (PRKCA, PRKCB, PRKCG, PRKCE).
* PRKCA group acts indirectly on PRKD1/PRKD3/PRKD2 (phosphorylation).
* PRKD1/PRKD3/PRKD2 activates the complex of ATF1 + CREB1 group (CREB1, ATF2, ATF4, CREB3L4, CREB3L2, CREB3, CREB3L3, CREB3L1, CREB5, ATF6B) by phosphorylation.
* Calcium cation activates CALM2 group (CALM2, CALML4, CALM1, CALM3, CALML6, CALML5).
* CALM2 group activates CAMK1G group (CAMK1G, CAMK1D, CAMK1, CAMK2D, CAMK2B, CAMK2G, CAMK2A, CAMK4).
* CAMK1G group activates the complex of ATF1 + CREB1 group by phosphorylation.
* NR4A2 induces expression of STAR.
* NR4A1 induces expression of STAR.
* CREB1 group induces expression of STAR.
* POMC is linked to MC2R (relation type not given).
* MC2R activates GNAS/105095655 [GNAS].
* GNAS/105095655 [GNAS] activates ADCY1 group (ADCY1, ADCY2, ADCY3, ADCY4, ADCY5, ADCY6, ADCY7, ADCY8, ADCY9).
* ADCY1 group activates 3',5'-Cyclic AMP.
* 3',5'-Cyclic AMP activates PRKACB/PRKACA.
* PRKACB/PRKACA activates the complex of ATF1 + CREB1 group by phosphorylation.
* NPPA activates NPR1.
* NPR1 activates 3',5'-Cyclic GMP.
* 3',5'-Cyclic GMP activates PDE2A.

[Genes]
* 105089475: 3 beta-hydroxysteroid dehydrogenase/Delta 5-->4-isomerase-like [K00070; EC 1.1.1.145, 5.3.3.1]
* 105087270: cholesterol side-chain cleavage enzyme, mitochondrial isoform X1 [K00498; EC 1.14.15.6]
* 105087514: LOW QUALITY PROTEIN: steroid 21-hydroxylase [K00513; EC 1.14.14.16]
* ATP1A1 (105089616): sodium/potassium-transporting ATPase subunit alpha-1 [K01539; EC 7.2.2.13]
* ATP1A3 (105090227): sodium/potassium-transporting ATPase subunit alpha-3 isoform X1 [K01539; EC 7.2.2.13]
* ATP1A2 (105100141): sodium/potassium-transporting ATPase subunit alpha-2 isoform X1 [K01539; EC 7.2.2.13]
* ATP1A4 (116147050): sodium/potassium-transporting ATPase subunit alpha-4 [K01539; EC 7.2.2.13]
* ATP1B3 (105086324): sodium/potassium-transporting ATPase subunit beta-3 [K01540]
* ATP1B1 (105092738): sodium/potassium-transporting ATPase subunit beta-1 [K01540]
* ATP1B4 (105098894): protein ATP1B4 isoform X2 [K01540]
* ATP1B2 (105103012): sodium/potassium-transporting ATPase subunit beta-2 [K01540]
* CALM2 (105092364): calmodulin-2 [K02183]
* CALML4 (105093281): calmodulin-like protein 4 isoform X1 [K02183]
* CALM1 (105096001): calmodulin-1 [K02183]
* CALM3 (105104026): calmodulin-3 [K02183]
* CALML6 (105105602): LOW QUALITY PROTEIN: calmodulin-like protein 6 [K02183]
* CALML5 (116147086): calmodulin-like [K02183]
* PRKCA (105092299): protein kinase C alpha type isoform X1 [K02677; EC 2.7.11.13]
* AGTR1 (105089509): type-1 angiotensin II receptor [K04166]
* MC2R (105086494): adrenocorticotropic hormone receptor [K04200]
* PRKACB (105095035): cAMP-dependent protein kinase catalytic subunit beta isoform X1 [K04345; EC 2.7.11.11]
* PRKACA (105100776): cAMP-dependent protein kinase catalytic subunit alpha [K04345; EC 2.7.11.11]
* ATF4 (105091928): cyclic AMP-dependent transcription factor ATF-4 [K04374]
* ATF2 (105097571): cyclic AMP-dependent transcription factor ATF-2 [K04450]
* NR4A1 (105100389): nuclear receptor subfamily 4 group A member 1 [K04465]
* CAMK2D (105089916): calcium/calmodulin-dependent protein kinase type II subunit delta isoform X8 [K04515; EC 2.7.11.17]
* CAMK2B (105092345): calcium/calmodulin-dependent protein kinase type II subunit beta isoform X1 [K04515; EC 2.7.11.17]
* CAMK2G (105092453): calcium/calmodulin-dependent protein kinase type II subunit gamma [K04515; EC 2.7.11.17]
* CAMK2A (105098484): calcium/calmodulin-dependent protein kinase type II subunit alpha isoform X1 [K04515; EC 2.7.11.17]
* 105095655: neuroendocrine secretory protein 55 [K04632]
* GNAS (105095656): LOW QUALITY PROTEIN: guanine nucleotide-binding protein G(s) subunit alpha isoforms XLas [K04632]
* 105087414: guanine nucleotide-binding protein G(q) subunit alpha isoform X1 [K04634]
* GNA11 (105106041): LOW QUALITY PROTEIN: guanine nucleotide-binding protein subunit alpha-11 [K04635]
* CACNA1C (105100748): voltage-dependent L-type calcium channel subunit alpha-1C isoform X1 [K04850]
* CACNA1D (105093176): voltage-dependent L-type calcium channel subunit alpha-1D isoform X1 [K04851]
* CACNA1F (105103284): voltage-dependent L-type calcium channel subunit alpha-1F isoform X1 [K04853]
* CACNA1G (105097747): voltage-dependent T-type calcium channel subunit alpha-1G isoform X1 [K04854]
* CACNA1H (105103333): voltage-dependent T-type calcium channel subunit alpha-1H isoform X1 [K04855]
* CACNA1I (105091987): LOW QUALITY PROTEIN: voltage-dependent T-type calcium channel subunit alpha-1I [K04856]
* CACNA1S (105090835): voltage-dependent L-type calcium channel subunit alpha-1S isoform X1 [K04857]
* KCNK3 (105098519): potassium channel subfamily K member 3 [K04914]
* KCNK9 (105095130): potassium channel subfamily K member 9 [K04919]
* ITPR1 (105093156): inositol 1,4,5-trisphosphate receptor type 1 isoform X2 [K04958]
* ITPR2 (105102013): inositol 1,4,5-trisphosphate receptor type 2 [K04959]
* ITPR3 (105101373): inositol 1,4,5-trisphosphate receptor type 3 isoform X1 [K04960]
* KCNJ5 (105094272): G protein-activated inward rectifier potassium channel 4 [K04999]
* POMC (105100044): pro-opiomelanocortin [K05228]
* ATP2B2 (105093111): plasma membrane calcium-transporting ATPase 2 isoform X1 [K05850; EC 7.2.2.10]
* ATP2B1 (105094859): plasma membrane calcium-transporting ATPase 1 isoform X1 [K05850; EC 7.2.2.10]
* ATP2B3 (105103904): plasma membrane calcium-transporting ATPase 3 isoform X1 [K05850; EC 7.2.2.10]
* ATP2B4 (105104496): LOW QUALITY PROTEIN: plasma membrane calcium-transporting ATPase 4 [K05850; EC 7.2.2.10]
* PLCB2 (105096910): LOW QUALITY PROTEIN: 1-phosphatidylinositol 4,5-bisphosphate phosphodiesterase beta-2 [K05858; EC 3.1.4.11]
* PLCB1 (105101292): 1-phosphatidylinositol 4,5-bisphosphate phosphodiesterase beta-1 isoform X1 [K05858; EC 3.1.4.11]
* PLCB4 (105101500): 1-phosphatidylinositol 4,5-bisphosphate phosphodiesterase beta-4 isoform X1 [K05858; EC 3.1.4.11]
* PLCB3 (105101545): 1-phosphatidylinositol 4,5-bisphosphate phosphodiesterase beta-3 isoform X4 [K05858; EC 3.1.4.11]
* CAMK4 (105095388): calcium/calmodulin-dependent protein kinase type IV isoform X2 [K05869; EC 2.7.11.17]
* CREB1 (105093562): cyclic AMP-responsive element-binding protein 1 isoform X2 [K05870]
* PRKD1 (105094205): serine/threonine-protein kinase D1 isoform X1 [K06070; EC 2.7.11.13]
* PRKD3 (105103635): serine/threonine-protein kinase D3 [K06070; EC 2.7.11.13]
* PRKD2 (105104042): serine/threonine-protein kinase D2 [K06070; EC 2.7.11.13]
* LIPE (105090211): hormone-sensitive lipase isoform X1 [K07188; EC 3.1.1.79]
* ADCY1 (105095715): adenylate cyclase type 1 [K08041; EC 4.6.1.1]
* ADCY2 (105094039): LOW QUALITY PROTEIN: adenylate cyclase type 2 [K08042; EC 4.6.1.1]
* ADCY3 (105100030): adenylate cyclase type 3 isoform X5 [K08043; EC 4.6.1.1]
* ADCY4 (105102432): adenylate cyclase type 4 isoform X1 [K08044; EC 4.6.1.1]
* ADCY5 (105090284): LOW QUALITY PROTEIN: adenylate cyclase type 5 [K08045; EC 4.6.1.1]
* ADCY6 (105103816): adenylate cyclase type 6 isoform X1 [K08046; EC 4.6.1.1]
* ADCY7 (105097528): adenylate cyclase type 7 isoform X1 [K08047; EC 4.6.1.1]
* ADCY8 (105096450): adenylate cyclase type 8 isoform X2 [K08048; EC 4.6.1.1]
* ADCY9 (105099828): adenylate cyclase type 9 [K08049; EC 4.6.1.1]
* NR4A2 (105093714): nuclear receptor subfamily 4 group A member 2 isoform X1 [K08558]
* CAMK1G (105099333): calcium/calmodulin-dependent protein kinase type 1G isoform X1 [K08794; EC 2.7.11.17]
* CAMK1D (105100308): calcium/calmodulin-dependent protein kinase type 1D isoform X1 [K08794; EC 2.7.11.17]
* CAMK1 (105106629): calcium/calmodulin-dependent protein kinase type 1 isoform X1 [K08794; EC 2.7.11.17]
* CREB5 (105095833): cyclic AMP-responsive element-binding protein 5 isoform X1 [K09047]
* CREB3L4 (105089327): cyclic AMP-responsive element-binding protein 3-like protein 4 isoform X1 [K09048]
* CREB3L2 (105091622): cyclic AMP-responsive element-binding protein 3-like protein 2 [K09048]
* CREB3 (105102288): cyclic AMP-responsive element-binding protein 3 [K09048]
* CREB3L3 (105105303): cyclic AMP-responsive element-binding protein 3-like protein 3 isoform X1 [K09048]
* CREB3L1 (105106926): cyclic AMP-responsive element-binding protein 3-like protein 1 [K09048]
* ATF6B (105090854): cyclic AMP-dependent transcription factor ATF-6 beta [K09049]
* ATF1 (105097180): cyclic AMP-dependent transcription factor ATF-1 isoform X1 [K09053]
* AGT (105104282): angiotensinogen [K09821]
* NPR1 (105089423): atrial natriuretic peptide receptor 1 isoform X3 [K12323; EC 4.6.1.2]
* NPPA (105107036): natriuretic peptide A precursor [K12334]
* LDLR (105087617): low-density lipoprotein receptor isoform X1 [K12473]
* DAGLA (105094876): sn1-specific diacylglycerol lipase alpha isoform X1 [K13806; EC 3.1.1.116]
* DAGLB (105099382): sn1-specific diacylglycerol lipase beta isoform X1 [K13806; EC 3.1.1.116]
* SCARB1 (105094339): scavenger receptor class B member 1 isoform X1 [K13885]
* ORAI1 (105102512): calcium release-activated calcium channel protein 1 isoform X1 [K16056]
* STAR (105089939): steroidogenic acute regulatory protein, mitochondrial [K16931]
* PRKCE (105103566): protein kinase C epsilon type isoform X1 [K18050; EC 2.7.11.13]
* PDE2A (105096768): cGMP-dependent 3',5'-cyclic phosphodiesterase isoform X2 [K18283; EC 3.1.4.17]
* PRKCB (105094833): protein kinase C beta type isoform X1 [K19662; EC 2.7.11.13]
* PRKCG (105103265): protein kinase C gamma type [K19663; EC 2.7.11.13]
